# Phytohormone action > abscisic acid > perception and signalling > receptor activities

Organism: Glycine max
Source: MapMan bin assignment (PLAZA 5.0)

Phytohormone action > abscisic acid > perception and signalling > receptor activities > cytoplasm-localized receptor complex (30):
LOC100500065, LOC100526923, LOC100777324, LOC100778183, LOC100779954, LOC100786749, LOC100788199, LOC100788576, LOC100789207, LOC100791384, LOC100791754, LOC100792229, LOC100794619, LOC100798803, LOC100802159, LOC100803321, LOC100803764, LOC100804400, LOC100805281, LOC100805378, LOC100805641, LOC100808416, LOC100809023, LOC100810273, LOC100812097,
LOC100812974, LOC100813825, LOC100819216, LOC102662702, LOC121174020

Phytohormone action > abscisic acid > perception and signalling > receptor activities > recruitment factor (CAR) (9):
- LOC100306214 (protein C2-DOMAIN ABA-RELATED 4-like)
- LOC100775652 (protein C2-DOMAIN ABA-RELATED 4)
- LOC100779437 (protein C2-DOMAIN ABA-RELATED 4)
- LOC100781585 (protein C2-DOMAIN ABA-RELATED 7)
- LOC100784381 (protein C2-DOMAIN ABA-RELATED 7)
- LOC100788395 (probable ADP-ribosylation factor GTPase-activating protein AGD13-like)
- LOC100792328 (protein C2-DOMAIN ABA-RELATED 9)
- LOC100793531 (protein C2-DOMAIN ABA-RELATED 1)
- LOC100799469 (protein C2-DOMAIN ABA-RELATED 4)

Phytohormone action > abscisic acid > perception and signalling > receptor activities > regulatory phosphatase positive regulator (EAR1) (3):
LOC100790085, LOC112998576, LOC100787948

Phytohormone action > abscisic acid > perception and signalling > receptor activities > plasma membrane-localized receptor (GTG) (2):
- LOC100788295 (GPCR-type G protein 2)
- LOC100814132 (GPCR-type G protein 2)

Identifier: 11.1.2.1
Parent bin: Phytohormone action > abscisic acid > perception and signalling
Child terms with annotated genes: Phytohormone action > abscisic acid > perception and signalling > receptor activities > cytoplasm-localized receptor complex (30); Phytohormone action > abscisic acid > perception and signalling > receptor activities > recruitment factor (CAR) (9); Phytohormone action > abscisic acid > perception and signalling > receptor activities > regulatory phosphatase positive regulator (EAR1) (3); Phytohormone action > abscisic acid > perception and signalling > receptor activities > plasma membrane-localized receptor (GTG) (2)
